Organism: Cupriavidus pauculus. Proteins placed by automatic annotation (unreviewed entries).

Other members. Genes: efp (CYJ10_19545, A0A2N5C9S7), efp (EHF44_11305, A0A3G8H0F1), efp (FOB72_02945, A0A5P2H119)

Pathway: polypeptide chain elongation (protein biosynthesis) in Cupriavidus pauculus.
